Pathway: Propanoate metabolism - Paraclostridium bifermentans
KEGG pathway pbif00640
Organism: Paraclostridium bifermentans (Prokaryotes > Bacteria > Clostridia > Paraclostridium)
Derived from the reference map by orthology, which does not show that the pathway is active here.
Only part of this genome's gene assignments is listed here.
Class: Metabolism > Carbohydrate metabolism

## Propanoyl-CoA metabolism, propanoyl-CoA => succinyl-CoA (module M00741, partly present)
Step 1: Propanoyl-CoA => (S)-Methylmalonyl-CoA. Reaction R01859.
Step 2: (S)-Methylmalonyl-CoA <=> (R)-Methylmalonyl-CoA. (R)-Methylmalonyl-CoA <=> (S)-Methylmalonyl-CoA (R02765, EC 5.1.99.1). Catalysed by methylmalonyl-CoA/ethylmalonyl-CoA epimerase: mce (KXZ80_05940).
Step 3: (R)-Methylmalonyl-CoA <=> Succinyl-CoA (R00833, EC 5.4.99.2). Catalysed by methylmalonyl-CoA mutase, N-terminal domain: KXZ80_05925; methylmalonyl-CoA mutase, C-terminal domain: KXZ80_05930.

## Further reactions
Propanoyl phosphate <=> Propanoyl-CoA. Propanoyl-CoA + Orthophosphate <=> Propanoyl phosphate + CoA (R00921, EC 2.3.1.8). Catalysed by putative phosphotransacetylase: KXZ80_13235.
2-Oxobutanoate <=> Propanoyl-CoA. 2-Oxobutanoate + CoA <=> Propanoyl-CoA + Formate (R06987, EC 2.3.1.54). Catalysed by formate C-acetyltransferase: pflB (KXZ80_13820).
Enzyme N6-(dihydrolipoyl)lysine => Enzyme N6-(lipoyl)lysine. Enzyme N6-(dihydrolipoyl)lysine + NAD+ <=> Enzyme N6-(lipoyl)lysine + NADH + H+ (R07618, EC 1.8.1.4). Catalysed by dihydrolipoyl dehydrogenase: lpdA (KXZ80_13925).
Propanoate <=> Propanoyl phosphate. ATP + Propanoate <=> ADP + Propanoyl phosphate (R01353, EC 2.7.2.1). Catalysed by acetate kinase: KXZ80_12780.
Acetyl-CoA => Malonyl-CoA. ATP + Acetyl-CoA + HCO3- <=> ADP + Orthophosphate + Malonyl-CoA (R00742, EC 6.4.1.2). Catalysed by acetyl-CoA carboxylase, biotin carboxylase subunit: accC (KXZ80_07890); acetyl-CoA carboxylase carboxyl transferase subunit alpha: KXZ80_07880; acetyl-CoA carboxylase carboxyl transferase subunit beta: accD (KXZ80_07885); acetyl-CoA carboxylase biotin carboxyl carrier protein: accB (KXZ80_07895).
2-Hydroxybutanoic acid <=> 2-Oxobutanoate. 2-Hydroxybutanoic acid + NAD+ <=> 2-Oxobutanoate + NADH + H+ (R01000, EC 1.1.1.27). Catalysed by L-lactate dehydrogenase: KXZ80_07265.
Glycerone phosphate => Methylglyoxal. Glycerone phosphate <=> Methylglyoxal + Orthophosphate (R01016, EC 4.2.3.3). Catalysed by methylglyoxal synthase: mgsA (KXZ80_03165).
Hydroxyacetone => Propane-1,2-diol. Propane-1,2-diol + NAD+ <=> Hydroxyacetone + NADH + H+ (R10717, EC 1.1.1.6). Catalysed by glycerol dehydrogenase: KXZ80_02435.
(S)-Lactaldehyde <=> Methylglyoxal. (S)-Lactaldehyde + NADP+ <=> Methylglyoxal + NADPH + H+ (R02260, EC 1.1.1.283). Catalysed by methylglyoxal/glyoxal reductase: KXZ80_15710.
(S)-Lactaldehyde <=> Methylglyoxal. (S)-Lactaldehyde + NAD+ <=> Methylglyoxal + NADH + H+ (R10715, EC 1.1.1.6). Catalysed by glycerol dehydrogenase: KXZ80_02435.
